Naphthalene degradation - Cobetia sp. AM6
KEGG pathway cobe00626
Organism: Cobetia sp. AM6 (Prokaryotes > Bacteria > other Gammaproteobacteria > Cobetia)
Projected from a reference pathway through KEGG orthologs, so not all of it need apply to this organism.
Class: Metabolism > Xenobiotics biodegradation and metabolism

Reactions
* 1-Hydroxymethylnaphthalene => 1-Naphthaldehyde. 1-Hydroxymethylnaphthalene + NAD+ <=> 1-Naphthaldehyde + NADH + H+ (R06917, EC 1.1.1.1). Catalysed by S-(hydroxymethyl)glutathione dehydrogenase / alcohol dehydrogenase: CLAM6_04300; alcohol dehydrogenase, propanol-preferring: adhA (CLAM6_04950).
* (2-Naphthyl)methanol => 2-Naphthaldehyde. (2-Naphthyl)methanol + NAD+ <=> 2-Naphthaldehyde + NADH + H+ (R06927, EC 1.1.1.1). Catalysed by S-(hydroxymethyl)glutathione dehydrogenase / alcohol dehydrogenase: CLAM6_04300; alcohol dehydrogenase, propanol-preferring: adhA.
